Galactose metabolism - Shewanella dokdonensis
KEGG pathway sdk00052
Organism: Shewanella dokdonensis (Prokaryotes > Bacteria > other Gammaproteobacteria > Shewanella)
The steps and any description are KEGG's general ones. This genome's genes are matched to them by orthology.
Class: Metabolism > Carbohydrate metabolism

UDP-Gal biosynthesis, Gal => UDP-Gal (module M00554, complete in this genome)
1) alpha-D-Galactose => alpha-D-Galactose 1-phosphate. ATP + alpha-D-Galactose <=> ADP + alpha-D-Galactose 1-phosphate (R01092, EC 2.7.1.6). Catalysed by galactokinase: galK (KHX94_00805), galK (KHX94_11860).
2) alpha-D-Galactose 1-phosphate <=> UDP-alpha-D-galactose. UDP-glucose + alpha-D-Galactose 1-phosphate <=> D-Glucose 1-phosphate + UDP-alpha-D-galactose (R00955, EC 2.7.7.12). Catalysed by UDPglucose--hexose-1-phosphate uridylyltransferase: KHX94_00810.

Further reactions
  UDP-alpha-D-galactose <=> UDP-glucose. UDP-glucose <=> UDP-alpha-D-galactose (R00291, EC 5.1.3.2). Catalysed by UDP-glucose 4-epimerase: galE (KHX94_00815), galE (KHX94_02325).
  Lactose => alpha-D-Glucose + D-Galactose. Lactose + H2O <=> alpha-D-Glucose + D-Galactose (R01678, EC 3.2.1.23). Catalysed by beta-galactosidase: KHX94_06905, KHX94_06910.
  Galactan => D-Galactose. Galactan + H2O <=> D-Galactose + Galactan (R01105, EC 3.2.1.23). Catalysed by beta-galactosidase: KHX94_06905, KHX94_06910.
  alpha-D-Galactosyl-(1->3)-1D-myo-inositol <=> D-Galactose + myo-Inositol. alpha-D-Galactosyl-(1->3)-1D-myo-inositol + H2O <=> myo-Inositol + D-Galactose (R01194, EC 3.2.1.22). Catalysed by alpha-galactosidase: KHX94_05135.
  Raffinose => Sucrose. Raffinose + H2O <=> D-Galactose + Sucrose (R01103, EC 3.2.1.22). Catalysed by alpha-galactosidase: KHX94_05135.
  Melibiose => D-Galactose + D-Glucose. Melibiose + H2O <=> D-Galactose + D-Glucose (R01101, EC 3.2.1.22). Catalysed by alpha-galactosidase: KHX94_05135.
  Stachyose => D-Galactose + Raffinose. Stachyose + H2O <=> Raffinose + D-Galactose (R03634, EC 3.2.1.22). Catalysed by alpha-galactosidase: KHX94_05135.
  D-Gal alpha 1->6D-Gal alpha 1->6D-Glucose => Melibiose + D-Galactose. D-Gal alpha 1->6D-Gal alpha 1->6D-Glucose + H2O <=> D-Galactose + Melibiose (R05549, EC 3.2.1.22). Catalysed by alpha-galactosidase: KHX94_05135.
  D-Glucose 1-phosphate <=> alpha-D-Glucose 6-phosphate (R00959, EC 5.4.2.2). Catalysed by phosphoglucomutase: pgm (KHX94_18415).
  3-beta-D-Galactosyl-sn-glycerol <=> Glycerol + D-Galactose. 3-beta-D-Galactosyl-sn-glycerol + H2O <=> D-Galactose + Glycerol (R01104, EC 3.2.1.22). Catalysed by alpha-galactosidase: KHX94_05135.
  Epimelibiose <=> D-Mannose + D-Galactose. Epimelibiose + H2O <=> D-Mannose + D-Galactose (R01329, EC 3.2.1.22). Catalysed by alpha-galactosidase: KHX94_05135.
  Melibiitol <=> D-Sorbitol + D-Galactose. Melibiitol + H2O <=> D-Sorbitol + D-Galactose (R02926, EC 3.2.1.22). Catalysed by alpha-galactosidase: KHX94_05135.

Modules complete in this genome
  UDP-Gal biosynthesis, Gal => UDP-Gal (M00554)
